Pyrroloquinoline quinone biosynthesis in Pantoea agglomerans

Class: Cofactor biosynthesis. Proteins placed by automatic annotation (unreviewed entries).

Member: pyrroloquinoline-quinone synthase (EC 1.3.3.11). Genes: pqqC (NCTC9381_02812, A0A379AGA7)
  6-(2-amino-2-carboxyethyl)-7,8-dioxo-1,2,3,4,7,8-hexahydroquinoline-2,4-dicarboxylate + 3 O2 = pyrroloquinoline quinone + 2 H2O2 + 2 H2O + H(+) [RHEA:10692]
Member: PqqA peptide cyclase (EC 1.21.98.4). Genes: pqqE (NCTC9381_02810, A0A379AG61)
  [PQQ precursor protein] + S-adenosyl-L-methionine = E-Y cross-linked-[PQQ precursor protein] + 5'-deoxyadenosine + L-methionine + H(+) [RHEA:56836]
Other members. Genes: pqqD (C7430_10169, A0A2V1YTI0), pqqB (NCTC9381_02813, A0A379AGD2)
